AGORA2 Bradyrhizobium japonicum WSM2793: Pyrimidine synthesis
Organism: Bradyrhizobium japonicum WSM2793
9 reactions and 14 genes.

1. Carbamoyl-Phosphate Synthase (Glutamine-Hydrolysing) (CBPS), EC 6.3.5.5
   2 ATP + L-glutamine + H2O + Bicarbonate => 2 ADP + Carbamoyl phosphate + L-glutamate + 2 H+ + phosphate  (cytosol)
   Genes: 1038866.3.3331_4.peg or 1038866.3.3338_1.peg

2. aspartate carbamoyltransferase (ASPCT), EC 2.1.3.2
   L-aspartate + Carbamoyl phosphate => N-Carbamoyl-L-aspartate + H+ + phosphate  (cytosol)
   Genes: 1038866.3.987_5.peg

3. Dihydroorotase (DHORTS), EC 3.5.2.3
   (S)-dihydroorotate + H2O <=> N-Carbamoyl-L-aspartate + H+  (cytosol)
   Genes: 1038866.3.5692_6.peg or 1038866.3.988_6.peg

4. CTP Synthase (Glutamine) (CTPS2), EC 6.3.4.2
   ATP + L-glutamine + H2O + UTP => ADP + CTP + L-glutamate + 2 H+ + phosphate  (cytosol)
   Genes: 1038866.3.7150_19.peg

5. dihydoorotic acid dehydrogenase (quinone8) (DHORD2), EC 1.3.5.2
   (S)-dihydroorotate + Ubiquinone-8 => Orotate + Ubiquinol-8  (cytosol)
   Genes: 1038866.3.1368_7.peg

6. Orotidine-5-phosphate pyrophosphate phosphoribosyltransferase (OROTPT), EC 2.4.2.10
   Orotate + 5-Phospho-alpha-D-ribose 1-diphosphate => Orotidine 5-phosphate + Diphosphate  (cytosol)
   Genes: 1038866.3.1347_13.peg

7. Orotidine-5-Phosphate Decarboxylase (OMPDC), EC 4.1.1.23
   H+ + Orotidine 5-phosphate => CO2 + UMP  (cytosol)
   Genes: 1038866.3.5355_14.peg

8. dihydroorotic acid (menaquinone-8) (DHORD5), EC 1.3.5.2
   (S)-dihydroorotate + Menaquinone 8 => Menaquinol 8 + Orotate  (cytosol)
   Genes: 1038866.3.1368_7.peg

9. yUMP synthetase (YUMPS), EC 4.2.1.70
   alpha-D-Ribose 5-phosphate + uracil <=> H2O + Pseudouridine 5-phosphate  (cytosol)
   Genes: (A3AS_RS0120375 and A3AS_RS0127660) or unknown genes and A3AS_RS0114085 and A3AS_RS0133960 and A3AS_RS0135890 and unknown gene)

Genes: 1038866.3.987_5.peg, 1038866.3.3331_4.peg, 1038866.3.3338_1.peg, 1038866.3.7150_19.peg, 1038866.3.1368_7.peg, 1038866.3.5692_6.peg, 1038866.3.988_6.peg, 1038866.3.5355_14.peg, 1038866.3.1347_13.peg, A3AS_RS0120375, A3AS_RS0127660, A3AS_RS0114085, A3AS_RS0133960, A3AS_RS0135890